Calvin cycle in Staphylococcus saprophyticus subsp. saprophyticus ATCC 15305 = NCTC 7292

Class: Carbohydrate biosynthesis. Proteins placed by automatic annotation (unreviewed entries).

Member: transketolase (EC 2.2.1.1). Genes: SSP1416 (Q49XD6)
  D-sedoheptulose 7-phosphate + D-glyceraldehyde 3-phosphate = aldehydo-D-ribose 5-phosphate + D-xylulose 5-phosphate [RHEA:10508]
